A KEGG organism pathway
Organism: Varanus komodoensis (Komodo dragon) (Eukaryotes > Animals > Reptiles > Squamata)
Genes are placed on KEGG's reference pathway by orthology. The organism may not use every step.

Reactions:
2-Oxo-3-hydroxy-4-phosphobutanoate <=> O-Phospho-4-hydroxy-L-threonine. O-Phospho-4-hydroxy-L-threonine + 2-Oxoglutarate <=> 2-Oxo-3-hydroxy-4-phosphobutanoate + L-Glutamate (R05085, EC 2.6.1.52). Catalysed by phosphoserine aminotransferase: PSAT1 (123031649).
Pyridoxine phosphate => Pyridoxal phosphate. Pyridoxine phosphate + Oxygen <=> Hydrogen peroxide + Pyridoxal phosphate (R00278, EC 1.4.3.5). Catalysed by pyridoxamine 5'-phosphate oxidase: PNPO (123030600).
Pyridoxal => Pyridoxal phosphate. ATP + Pyridoxal <=> ADP + Pyridoxal phosphate (R00174, EC 2.7.1.35). Catalysed by pyridoxine kinase: PDXK (123029378).
Pyridoxal phosphate => Pyridoxal. Pyridoxal phosphate + H2O <=> Pyridoxal + Orthophosphate (R00173, EC 3.1.3.74). Catalysed by pyridoxal phosphate phosphatase PHOSPHO2: PHOSPHO2 (123016902).
Pyridoxal => 4-Pyridoxate. Pyridoxal + Oxygen + H2O <=> 4-Pyridoxate + Hydrogen peroxide (R01709, EC 1.2.3.1). Catalysed by aldehyde oxidase: AOX1 (123024314), 123024423.
Pyridoxine <=> Pyridoxal. Pyridoxine + Oxygen <=> Pyridoxal + Hydrogen peroxide (R01711, EC 1.4.3.5). Catalysed by pyridoxamine 5'-phosphate oxidase: PNPO.
Pyridoxine => Pyridoxine phosphate. ATP + Pyridoxine <=> ADP + Pyridoxine phosphate (R01909, EC 2.7.1.35). Catalysed by pyridoxine kinase: PDXK.
Pyridoxine phosphate => Pyridoxine. Pyridoxine + Orthophosphate <=> Pyridoxine phosphate + H2O (R01911, EC 3.1.3.74). Catalysed by pyridoxal phosphate phosphatase PHOSPHO2: PHOSPHO2.
Pyridoxamine phosphate => Pyridoxal phosphate. Pyridoxamine phosphate + H2O + Oxygen <=> Pyridoxal phosphate + Ammonia + Hydrogen peroxide (R00277, EC 1.4.3.5). Catalysed by pyridoxamine 5'-phosphate oxidase: PNPO.
Pyridoxamine <=> Pyridoxal. Pyridoxamine + H2O + Oxygen <=> Pyridoxal + Ammonia + Hydrogen peroxide (R01710, EC 1.4.3.5). Catalysed by pyridoxamine 5'-phosphate oxidase: PNPO.
Pyridoxamine => Pyridoxamine phosphate. ATP + Pyridoxamine <=> ADP + Pyridoxamine phosphate (R02493, EC 2.7.1.35). Catalysed by pyridoxine kinase: PDXK.
Pyridoxamine phosphate => Pyridoxamine. Pyridoxamine + Orthophosphate <=> Pyridoxamine phosphate + H2O (R02494, EC 3.1.3.74). Catalysed by pyridoxal phosphate phosphatase PHOSPHO2: PHOSPHO2.

Name of this pathway: Vitamin B6 metabolism - Varanus komodoensis (Komodo dragon)
KEGG pathway vko00750
Class: Metabolism > Metabolism of cofactors and vitamins
